One subsystem of AGORA2 Actinomyces israelii DSM 43320, a genome-scale metabolic model of Actinomyces israelii DSM 43320, version 2.01: 4 reactions and 3 genes.

- 4-Aminobutanal + H2O + NAD+ → 4-Aminobutanoate + 2 H+ + NADH in the cytosol. Aminobutyraldehyde Dehydrogenase (EC 1.2.1.-, 1.2.1.19, 1.2.1.3), encoded by O145_RS08485 or O145_RS06460.
- 4-Aminobutanal + H2O + NADP+ ⇌ 4-Aminobutanoate + 2 H+ + NADPH in the cytosol. 4-Aminobutyraldehyde:nad[c]+ oxidoreductase (EC 1.2.1.3), encoded by O145_RS08485.
- L-aspartate + H+ → beta-alanine + CO2 in the cytosol. Aspartate 1-Decarboxylase (EC 4.1.1.11, 4.1.1.15), encoded by O145_RS13985.
- beta-Aminopropion aldehyde + H2O + NAD+ → beta-alanine + 2 H+ + NADH in the cytosol. Beta-Aminopropion Aldehyde:NAD+ Oxidoreductase, encoded by O145_RS08485.

Subsystem: Beta-alanine metabolism